Organism: Cryptosporidium andersoni. Proteins placed by automatic annotation (unreviewed entries).

Member: deoxyhypusine monooxygenase (EC 1.14.99.29). Genes: cand_010440 (A0A1J4MQ19)
  [eIF5A protein]-deoxyhypusine + AH2 + O2 = [eIF5A protein]-hypusine + A + H2O [RHEA:14101]

Pathway: eIF5A hypusination (protein modification) in Cryptosporidium andersoni.
